# Bile secretion - Mus musculus (house mouse)
KEGG pathway mmu04976
Organism: Mus musculus (house mouse) (Eukaryotes > Animals > Mammals > Rodents)
Class: Organismal Systems > Digestive system

Bile is a vital secretion, essential for digestion and absorption of fats and fat-soluble vitamins in the small intestine. Moreover, bile is an important route of elimination for excess cholesterol and many waste product, bilirubin, drugs and toxic compounds. Bile secretion depends on the function of membrane transport systems in hepatocytes and cholangiocytes and on the structural and functional integrity of the biliary tree. The hepatocytes generate the so-called primary bile in their canaliculi. Cholangiocytes modify the canalicular bile by secretory and reabsorptive processes as bile passes through the bile ducts. The main solutes in bile are bile acids, which stimulate bile secretion osmotically, as well as facilitate the intestinal absorption of dietary lipids by their detergent properties. Bile acids are also important signalling molecules. Through the activation of nuclear receptors, they regulate their own synthesis and transport rates.

[Interactions and regulation]
Cholic acid/Chenodeoxycholate/Taurocholate binds Nr1h4.
Nr1h4 binds Rxra.
Nr1h4 induces expression of Nr0b2, Abcb11 and Abcc2.
Nr0b2 represses expression of Cyp7a1, Slco1a5 group (Slco1a5, Slco1a1, Slco1a4, Slco1b2, Slco1a6, Slco1a7, Slco1a8) and Slc10a1.
Nr1h4 induces expression of Abcb4 and the complex of Slc51a + Slc51b.
Sct activates Sctr.
Sctr activates Gnas.
Gnas activates Adcy4 group (Adcy4, Adcy3, Adcy6, Adcy7, Adcy8, Adcy9, Adcy2, Adcy5, Adcy1).
Adcy4 group activates 3',5'-Cyclic AMP.
3',5'-Cyclic AMP activates Prkaca/Prkacb.
Prkaca/Prkacb activates Cftr.

[Genes]
Ugt2b38 (100559): UDP glucuronosyltransferase 2 family, polypeptide B38 precursor [K00699; EC 2.4.1.17]
Ugt2b34 (100727): UDP-glucuronosyltransferase 2B10 precursor [K00699; EC 2.4.1.17]
Adcy4 (104110): adenylate cyclase type 4 [K08044; EC 4.6.1.1]
Adcy3 (104111): adenylate cyclase type 3 isoform 1 [K08043; EC 4.6.1.1]
Slc9a3 (105243): sodium/hydrogen exchanger 3 precursor [K12040]
Slc51a (106407): organic solute transporter subunit alpha [K14360]
Slco1a5 (108096): solute carrier organic anion transporter family member 1A5 [K03460]
Slc22a7 (108114): solute carrier family 22 member 7 [K08204]
Ugt2b37 (112417): UDP glucuronosyltransferase 2 family, polypeptide B37 precursor [K00699; EC 2.4.1.17]
Adcy6 (11512): adenylate cyclase type 6 isoform 2 [K08046; EC 4.6.1.1]
Adcy7 (11513): adenylate cyclase type 7 [K08047; EC 4.6.1.1]
Adcy8 (11514): adenylate cyclase type 8 isoform 1 [K08048; EC 4.6.1.1]
Adcy9 (11515): adenylate cyclase type 9 isoform 1 [K08049; EC 4.6.1.1]
Aqp1 (11826): aquaporin-1 [K09864]
Aqp4 (11829): aquaporin-4 isoform M23 [K09866]
Aqp8 (11833): aquaporin-8 isoform 1 [K09869]
Atp1a1 (11928): sodium/potassium-transporting ATPase subunit alpha-1 [K01539; EC 7.2.2.13]
Atp1b1 (11931): sodium/potassium-transporting ATPase subunit beta-1 [K01540]
Atp1b2 (11932): sodium/potassium-transporting ATPase subunit beta-2 [K01540]
Atp1b3 (11933): sodium/potassium-transporting ATPase subunit beta-3 isoform 1 [K01540]
Fxyd2 (11936): sodium/potassium-transporting ATPase subunit gamma isoform a [K01538]
Baat (12012): bile acid-CoA:amino acid N-acyltransferase [K00659; EC 2.3.1.65, 3.1.2.27, 3.1.2.2]
Ca2 (12349): carbonic anhydrase 2 [K18245; EC 4.2.1.1]
Cftr (12638): cystic fibrosis transmembrane conductance regulator [K05031; EC 5.6.1.6]
Abcc2 (12780): ATP-binding cassette sub-family C member 2 [K05666]
Cyp7a1 (13122): cytochrome P450 7A1 [K00489; EC 1.14.14.23]
Ephx1 (13849): epoxide hydrolase 1 isoform 1 precursor [K01253; EC 3.3.2.9]
Kcnn2 (140492): small conductance calcium-activated potassium channel protein 2 isoform SK2-S [K04943]
Gnas (14683): protein GNAS isoform XLas [K04632]
Hmgcr (15357): 3-hydroxy-3-methylglutaryl-coenzyme A reductase isoform 1 [K00021; EC 1.1.1.34]
Ldlr (16835): low-density lipoprotein receptor isoform 1 precursor [K12473]
Abcb1b (18669): ATP-dependent translocase ABCB1 [K05658; EC 7.6.2.2]
Abcb4 (18670): phosphatidylcholine translocator ABCB4 [K05659; EC 7.6.2.2]
Abcb1a (18671): ATP-dependent translocase ABCB1 [K05658; EC 7.6.2.2]
Prkaca (18747): cAMP-dependent protein kinase catalytic subunit alpha isoform 1 [K04345; EC 2.7.11.11]
Prkacb (18749): cAMP-dependent protein kinase catalytic subunit beta isoform 1 [K04345; EC 2.7.11.11]
Slc22a8 (19879): organic anion transporter 3 isoform 1 [K08205]
Rxra (20181): retinoic acid receptor RXR-alpha isoform 1 [K08524]
Nr1h4 (20186): bile acid receptor isoform 1 [K08537]
Sct (20287): secretin isoform 2 preproprotein [K05263]
Slc10a1 (20493): hepatic sodium/bile acid cotransporter isoform 1 [K14341]
Slc10a2 (20494): ileal sodium/bile acid cotransporter [K14342]
Slc22a1 (20517): solute carrier family 22 member 1 [K08198]
Slc2a1 (20525): solute carrier family 2, facilitated glucose transporter member 1 isoform 1 [K07299]
Slc4a2 (20535): anion exchange protein 2 isoform 1 [K13855]
Slc5a1 (20537): sodium/glucose cotransporter 1 [K14158]
Slc9a1 (20544): sodium/hydrogen exchanger 1 isoform 1 [K05742]
Scarb1 (20778): scavenger receptor class B member 1 isoform 1 [K13885]
Sult2a1 (20859): sulfotransferase 2A1 [K11822; EC 2.8.2.14]
Acnat2 (209186): acyl-coenzyme A amino acid N-acyltransferase 2 [K00659; EC 2.3.1.65, 3.1.2.27, 3.1.2.2]
Adcy2 (210044): adenylate cyclase type 2 [K08042; EC 4.6.1.1]
Ugt1a2 (22236): UDP-glucuronosyltransferase 1-2 precursor [K00699; EC 2.4.1.17]
Ugt2b5 (22238): UDP-glucuronosyltransferase 2B17 precursor [K00699; EC 2.4.1.17]
Adcy5 (224129): adenylate cyclase type 5 isoform 1 [K08045; EC 4.6.1.1]
Acnat1 (230161): acyl-coenzyme A amino acid N-acyltransferase 1 [K00659; EC 2.3.1.65, 3.1.2.27, 3.1.2.2]
Ugt2b36 (231396): UDP glucuronosyltransferase 2 family, polypeptide B36 precursor [K00699; EC 2.4.1.17]
Slc4a5 (232156): electrogenic sodium bicarbonate cotransporter 4 [K13857]
Atp1a3 (232975): sodium/potassium-transporting ATPase subunit alpha-3 isoform 2 [K01539; EC 7.2.2.13]
Abcc4 (239273): ATP-binding cassette sub-family C member 4 isoform 1 [K05673]
Nr0b2 (23957): nuclear receptor subfamily 0 group B member 2 [K08563]
Ugt2b35 (243085): UDP glucuronosyltransferase 2 family, polypeptide B35 precursor [K00699; EC 2.4.1.17]
Abcg2 (26357): broad substrate specificity ATP-binding cassette transporter ABCG2 [K05681]
Slc27a5 (26459): long-chain fatty acid transport protein 5 [K08748; EC 6.2.1.7]
Atp1a4 (27222): sodium/potassium-transporting ATPase subunit alpha-4 [K01539; EC 7.2.2.13]
Abcg5 (27409): ATP-binding cassette sub-family G member 5 [K05683]
Abcb11 (27413): bile salt export pump [K05664]
Slco1a1 (28248): solute carrier organic anion transporter family member 1A1 [K03460]
Slco1a4 (28250): solute carrier organic anion transporter family member 1A4 [K03460]
Slco1b2 (28253): solute carrier organic anion transporter family member 1B2 [K05043]
Slco1a6 (28254): solute carrier organic anion transporter family member 1A6 [K03460]
Sctr (319229): secretin receptor isoform 2 precursor [K04588]
Nceh1 (320024): neutral cholesterol ester hydrolase 1 [K14349; EC 3.1.1.-]
Slc51b (330962): organic solute transporter subunit beta [K14361]
Gm5134 (333669): solute carrier family 5 (sodium/glucose cotransporter)-like [K14158]
Ugt1a10 (394430): UDP glycosyltransferase 1 family, polypeptide A10 precursor [K00699; EC 2.4.1.17]
Ugt1a7c (394432): UDP-glucuronosyltransferase 1A7 precursor [K00699; EC 2.4.1.17]
Ugt1a5 (394433): UDP glucuronosyltransferase 1 family, polypeptide A5 precursor [K00699; EC 2.4.1.17]
Ugt1a9 (394434): UDP-glucuronosyltransferase 1A9 precursor [K00699; EC 2.4.1.17]
Ugt1a6b (394435): UDP glucuronosyltransferase 1 family, polypeptide A6B precursor [K00699; EC 2.4.1.17]
Ugt1a1 (394436): UDP-glucuronosyltransferase 1A1 precursor [K00699; EC 2.4.1.17]
Adcy1 (432530): adenylate cyclase type 1 [K08041; EC 4.6.1.1]
Sult2a4 (434121): sulfotransferase family member-like [K11822; EC 2.8.2.14]
Sult2a5 (434264): sulfotransferase family 2A member 1 family member [K11822; EC 2.8.2.14]
Slco1a7 (435927): Solute carrier organic anion transporter family member 1A4 [K03460]
Slc4a4 (54403): electrogenic sodium bicarbonate cotransporter 1 isoform a [K13575]
Ugt2a2 (552899): UDP-glucuronosyltransferase 2A2 precursor [K00699; EC 2.4.1.17]
Ugt1a8 (613123): UDP-glucuronosyltransferase 1A8-like precursor [K00699; EC 2.4.1.17]
Slco1a8 (625716): solute carrier organic anion transporter family member 1A3 [K03460]
Sult2a3 (629203): sulfotransferase family 2A member 1 family member [K11822; EC 2.8.2.14]
Sult2a6 (629219): sulfotransferase family 2A member 1 family member [K11822; EC 2.8.2.14]
Sult2a7 (638251): sulfotransferase family 2A member 1 family member [K11822; EC 2.8.2.14]
Aqp9 (64008): aquaporin-9 isoform 1 [K09877]
Abcg8 (67470): ATP-binding cassette sub-family G member 8 isoform 1 [K05684]
Atp1b4 (67821): protein ATP1B4 isoform 1 [K01540]
Ugt2b1 (71773): UDP-glucuronosyltransferase 2B4 precursor [K00699; EC 2.4.1.17]
Ugt2a3 (72094): UDP-glucuronosyltransferase 2A3 precursor [K00699; EC 2.4.1.17]
Abcc3 (76408): ATP-binding cassette sub-family C member 3 isoform 1 [K05667]
Sult2a8 (76971): sulfotransferase 2A8 [K11822; EC 2.8.2.14]
Ugt2a1 (94215): UDP-glucuronosyltransferase 2A1 precursor [K00699; EC 2.4.1.17]
Ugt1a6a (94284): UDP-glucuronosyltransferase 1-6 precursor [K00699; EC 2.4.1.17]
Atp1a2 (98660): sodium/potassium-transporting ATPase subunit alpha-2 [K01539; EC 7.2.2.13]
